Valine, leucine and isoleucine biosynthesis - Dactylosporangium fulvum
KEGG pathway dfu00290
Organism: Dactylosporangium fulvum (Prokaryotes > Bacteria > Actinomycetota > Dactylosporangium)
Genes are placed on KEGG's reference pathway by orthology. The organism may not use every step.
Class: Metabolism > Amino acid metabolism

Valine/isoleucine biosynthesis, pyruvate => valine / 2-oxobutanoate => isoleucine (module M00019, complete in this genome)
1. Pyruvate => (S)-2-Acetolactate. (S)-2-Acetolactate + CO2 <=> 2 Pyruvate (R00226, EC 2.2.1.6). Catalysed by acetolactate synthase I/II/III large subunit: Dfulv_07315; acetolactate synthase I/III small subunit: ilvN (Dfulv_07320).
2. (S)-2-Acetolactate <=> 3-Hydroxy-3-methyl-2-oxobutanoic acid (R05071, EC 1.1.1.86). Catalysed by ketol-acid reductoisomerase: ilvC (Dfulv_07325).
3. 3-Hydroxy-3-methyl-2-oxobutanoic acid <=> (R)-2,3-Dihydroxy-3-methylbutanoate. (R)-2,3-Dihydroxy-3-methylbutanoate + NADP+ <=> 3-Hydroxy-3-methyl-2-oxobutanoic acid + NADPH + H+ (R04440, EC 1.1.1.86). Catalysed by ketol-acid reductoisomerase: ilvC.
Alternative to steps 2-3: (S)-2-Acetolactate => (R)-2,3-Dihydroxy-3-methylbutanoate. (R)-2,3-Dihydroxy-3-methylbutanoate + NADP+ <=> (S)-2-Acetolactate + NADPH + H+ (R04439, EC 1.1.1.86). Catalysed by ketol-acid reductoisomerase: ilvC.
4. (R)-2,3-Dihydroxy-3-methylbutanoate => 3-Methyl-2-oxobutanoic acid. (R)-2,3-Dihydroxy-3-methylbutanoate <=> 3-Methyl-2-oxobutanoic acid + H2O (R04441, EC 4.2.1.9). Catalysed by dihydroxy-acid dehydratase: ilvD (Dfulv_07310).
5. 3-Methyl-2-oxobutanoic acid => L-Valine. L-Valine + 2-Oxoglutarate <=> 3-Methyl-2-oxobutanoic acid + L-Glutamate (R01214, EC 2.6.1.42). Catalysed by branched-chain amino acid aminotransferase: Dfulv_07345, Dfulv_45495.
6. New starting compound: 2-Oxobutanoate => (S)-2-Aceto-2-hydroxybutanoate. Pyruvate + 2-Oxobutanoate <=> (S)-2-Aceto-2-hydroxybutanoate + CO2 (R08648, EC 2.2.1.6). Catalysed by acetolactate synthase I/II/III large subunit: Dfulv_07315; acetolactate synthase I/III small subunit: ilvN.
7. (S)-2-Aceto-2-hydroxybutanoate <=> (R)-3-Hydroxy-3-methyl-2-oxopentanoate (R05069, EC 1.1.1.86). Catalysed by ketol-acid reductoisomerase: ilvC.
8. (R)-3-Hydroxy-3-methyl-2-oxopentanoate <=> (R)-2,3-Dihydroxy-3-methylpentanoate. (R)-2,3-Dihydroxy-3-methylpentanoate + NADP+ <=> (R)-3-Hydroxy-3-methyl-2-oxopentanoate + NADPH + H+ (R05068, EC 1.1.1.86). Catalysed by ketol-acid reductoisomerase: ilvC.
9. (R)-2,3-Dihydroxy-3-methylpentanoate => (S)-3-Methyl-2-oxopentanoic acid. (R)-2,3-Dihydroxy-3-methylpentanoate <=> (S)-3-Methyl-2-oxopentanoic acid + H2O (R05070, EC 4.2.1.9). Catalysed by dihydroxy-acid dehydratase: ilvD.
10. (S)-3-Methyl-2-oxopentanoic acid => L-Isoleucine. L-Isoleucine + 2-Oxoglutarate <=> (S)-3-Methyl-2-oxopentanoic acid + L-Glutamate (R02199, EC 2.6.1.42). Catalysed by branched-chain amino acid aminotransferase: Dfulv_07345, Dfulv_45495.

Leucine biosynthesis, 2-oxoisovalerate => 2-oxoisocaproate (module M00432, complete in this genome)
1. 3-Methyl-2-oxobutanoic acid + Acetyl-CoA => alpha-Isopropylmalate. alpha-Isopropylmalate + CoA <=> Acetyl-CoA + 3-Methyl-2-oxobutanoic acid + H2O (R01213, EC 2.3.3.13). Catalysed by 2-isopropylmalate synthase: cimA (Dfulv_07360), leuA (Dfulv_45765).
2. alpha-Isopropylmalate <=> (2R,3S)-3-Isopropylmalate. alpha-Isopropylmalate <=> 2-Isopropylmaleate + H2O (R03968, EC 4.2.1.33). Catalysed by 3-isopropylmalate/(R)-2-methylmalate dehydratase large subunit: leuC (Dfulv_07495); 3-isopropylmalate/(R)-2-methylmalate dehydratase small subunit: leuD (Dfulv_07500). Then: (2R,3S)-3-Isopropylmalate <=> 2-Isopropylmaleate + H2O (R04001, EC 4.2.1.33). Catalysed by 3-isopropylmalate/(R)-2-methylmalate dehydratase large subunit: leuC; 3-isopropylmalate/(R)-2-methylmalate dehydratase small subunit: leuD.
3. (2R,3S)-3-Isopropylmalate => 4-Methyl-2-oxopentanoate. (2R,3S)-3-Isopropylmalate + NAD+ <=> (2S)-2-Isopropyl-3-oxosuccinate + NADH + H+ (R04426, EC 1.1.1.85). Catalysed by 3-isopropylmalate dehydrogenase: Dfulv_07340. Then: 4-Methyl-2-oxopentanoate + CO2 <=> (2S)-2-Isopropyl-3-oxosuccinate (R01652). Non-enzymatic.

Isoleucine biosynthesis, pyruvate => 2-oxobutanoate (module M00535, partly present)
1. Pyruvate => (R)-2-Methylmalate. Reaction R07399. No gene is listed for this step.
2. (R)-2-Methylmalate => 2-Methylmaleate. (R)-2-Methylmalate <=> 2-Methylmaleate + H2O (R03896, EC 4.2.1.35). Catalysed by 3-isopropylmalate/(R)-2-methylmalate dehydratase large subunit: leuC; 3-isopropylmalate/(R)-2-methylmalate dehydratase small subunit: leuD.
3. 2-Methylmaleate => D-erythro-3-Methylmalate. 2-Methylmaleate + H2O <=> D-erythro-3-Methylmalate (R03898, EC 4.2.1.35). Catalysed by 3-isopropylmalate/(R)-2-methylmalate dehydratase large subunit: leuC; 3-isopropylmalate/(R)-2-methylmalate dehydratase small subunit: leuD.
4. D-erythro-3-Methylmalate => 2-Oxobutanoate. 2-Oxobutanoate + CO2 + NADH + H+ <=> D-erythro-3-Methylmalate + NAD+ (R00994, EC 1.1.1.85). Catalysed by 3-isopropylmalate dehydrogenase: Dfulv_07340.

Further reactions
L-Threonine => 2-Oxobutanoate. L-Threonine <=> 2-Oxobutanoate + Ammonia (R00996, EC 4.3.1.19). Catalysed by threonine dehydratase: Dfulv_10510, Dfulv_17595, ilvA (Dfulv_43535), Dfulv_46855.
3-Methyl-2-oxobutanoic acid <=> L-Valine. L-Valine + Pyruvate <=> 3-Methyl-2-oxobutanoic acid + L-Alanine (R01215, EC 2.6.1.66). Catalysed by alanine-synthesizing transaminase: Dfulv_17635.
3-Methyl-2-oxobutanoic acid => L-Valine. L-Valine + H2O + NAD+ <=> 3-Methyl-2-oxobutanoic acid + Ammonia + NADH + H+ (R01434, EC 1.4.1.9). Catalysed by leucine dehydrogenase: Dfulv_20940.
(S)-3-Methyl-2-oxopentanoic acid => L-Isoleucine. L-Isoleucine + NAD+ + H2O <=> (S)-3-Methyl-2-oxopentanoic acid + Ammonia + NADH + H+ (R02196, EC 1.4.1.9). Catalysed by leucine dehydrogenase: Dfulv_20940.
L-Leucine <=> 4-Methyl-2-oxopentanoate. L-Leucine + H2O + NAD+ <=> 4-Methyl-2-oxopentanoate + Ammonia + NADH + H+ (R01088, EC 1.4.1.9). Catalysed by leucine dehydrogenase: Dfulv_20940.
L-Leucine <=> 4-Methyl-2-oxopentanoate. L-Leucine + 2-Oxoglutarate <=> 4-Methyl-2-oxopentanoate + L-Glutamate (R01090, EC 2.6.1.42). Catalysed by branched-chain amino acid aminotransferase: Dfulv_07345, Dfulv_45495.

Modules complete in this genome
Valine/isoleucine biosynthesis, pyruvate => valine / 2-oxobutanoate => isoleucine (M00019)
Isoleucine biosynthesis, threonine => 2-oxobutanoate => isoleucine (M00570)
Leucine biosynthesis, 2-oxoisovalerate => 2-oxoisocaproate (M00432)
